# Vesicle trafficking > multi-pathway trafficking regulation > vesicle tethering > RAB-GTPase activities

Organism: Glycine max
Source: MapMan bin assignment (MapMan store resource 533)

Vesicle trafficking > multi-pathway trafficking regulation > vesicle tethering > RAB-GTPase activities > A-class RAB GTPase (41):
- LOC100499822 (uncharacterized LOC100499822)
- LOC100527312 (uncharacterized LOC100527312)
- LOC100789187 (ras-related protein RABA5a-like)
- LOC100799021 (ras-related protein Rab11C)
- LOC100499980 (putative ras-related protein RABA2a)
- LOC100797258 (ras-related protein RABA2a-like)
- LOC100808333 (ras-related protein RABA5b-like)
- LOC100817378 (ras-related protein RABA1f)
- LOC100306448 (Rab GTPase family 11-like protein)
- LOC100810759 (ras-related protein RABA1b-like)
- LOC100305599 (uncharacterized LOC100305599)
- LOC100805995 (ras-related protein RABA1f)
- LOC100806396 (ras-related protein RABA4d)
- LOC547655 (small GTP-binding protein)
- GMR2 (ras-related protein RABA5d-like)
- LOC100816268 (ras-related protein Rab11C)
- GMR1 (ras-related protein RABA5d-like)
- LOC100799439 (ras-related protein RABA3)
- LOC100783534 (ras-related protein RABA1f)
- LOC100789747 (ras-related protein RABA1f)
- LOC100805185 (ras-related protein RABA5a)
- LOC100799521 (ras-related protein Rab11C)
- LOC100780896 (ras-related protein Rab11A)
- LOC100815793 (ras-related protein RABA6b)
- LOC100820137 (ras-related protein RABA4d)
- LOC100813743 (ras-related protein Rab2BV)
- LOC100787725 (ras-related protein RABA3-like)
- LOC100781889 (ras-related protein RABA1f)
- glyma.u014000
- LOC547878 (ras-related protein Rab11A)
- LOC100784107 (ras-related protein RABA6b)
- LOC100808058 (ras-related protein RABA4d-like)
- LOC100781746 (ras-related protein RABA6b)
- LOC100799595 (ras-related protein Rab2BV)
- LOC100797794 (ras-related protein RABA3-like)
- LOC100791062 (ras-related protein Rab11A)
- LOC100527786 (RAB GTPase RABA4a-like)
- LOC547654 (GTP-binding protein)
- LOC100789008 (ras-related Rab-11 family protein)
- LOC121173763 (ras-related protein RABA3)
- LOC100527366 (rab GTPase family 11 protein)

Vesicle trafficking > multi-pathway trafficking regulation > vesicle tethering > RAB-GTPase activities > B-class RAB GTPase (4):
- LOC100784816 (ras-related protein RABB1c)
- LOC100790031 (ras-related protein RABB1b)
- LOC100797461 (ras-related protein RABB1b-like)
- RAB2 (guanine nucleotide regulatory protein)

Vesicle trafficking > multi-pathway trafficking regulation > vesicle tethering > RAB-GTPase activities > C-class RAB GTPase (12):
LOC100500172 LOC100807498 LOC100818801 LOC100787603 LOC100799887 LOC100794330 LOC100809867 LOC100779729 LOC100814725 LOC100526880 LOC100527726 LOC100499773

Vesicle trafficking > multi-pathway trafficking regulation > vesicle tethering > RAB-GTPase activities > D-class RAB GTPase (7):
- LOC100783333 (GTP-binding protein YPTM2-like)
- RAB7P (ras-related protein RABD1-like)
- SRA2 (GTP binding protein)
- LOC100499898 (ras-related protein Rab-1-like)
- LOC100818694 (GTP-binding protein YPTM2)
- LOC100813403 (ras-related protein RABD2a)
- LOC100306147 (uncharacterized LOC100306147)

Vesicle trafficking > multi-pathway trafficking regulation > vesicle tethering > RAB-GTPase activities > E-class RAB GTPase (8):
LOC100499844, LOC100775804, LOC100779203, LOC100780673, LOC100782753, LOC100786439, LOC100800345, LOC100816795

Vesicle trafficking > multi-pathway trafficking regulation > vesicle tethering > RAB-GTPase activities > F-class RAB GTPase (7):
LOC100782628, LOC100810011, LOC100788883, LOC100500544, glyma.08g038900, glyma.13g153000, LOC100305769

Vesicle trafficking > multi-pathway trafficking regulation > vesicle tethering > RAB-GTPase activities > G-class RAB GTPase (8):
- LOC100499740 (uncharacterized LOC100499740)
- LOC100785104 (ras-related protein Rab7)
- LOC100810766 (ras-related protein Rab7)
- LOC100795309 (ras-related protein Rab7)
- LOC100305824 (uncharacterized LOC100305824)
- LOC100305642 (uncharacterized LOC100305642)
- LOC100787120 (ras-related protein Rab7-like)
- LOC100783389 (ras-related protein Rab7)

Vesicle trafficking > multi-pathway trafficking regulation > vesicle tethering > RAB-GTPase activities > H-class RAB GTPase (9):
glyma.01g202400, LOC100527651, LOC100790511, LOC100794537, LOC100794989, LOC100795325, LOC100799871, LOC100809676, LOC100813513

Identifier: 22.5.2.1
Parent bin: Vesicle trafficking > multi-pathway trafficking regulation > vesicle tethering
Child terms with annotated genes: Vesicle trafficking > multi-pathway trafficking regulation > vesicle tethering > RAB-GTPase activities > A-class RAB GTPase (41); Vesicle trafficking > multi-pathway trafficking regulation > vesicle tethering > RAB-GTPase activities > B-class RAB GTPase (4); Vesicle trafficking > multi-pathway trafficking regulation > vesicle tethering > RAB-GTPase activities > C-class RAB GTPase (12); Vesicle trafficking > multi-pathway trafficking regulation > vesicle tethering > RAB-GTPase activities > D-class RAB GTPase (7); Vesicle trafficking > multi-pathway trafficking regulation > vesicle tethering > RAB-GTPase activities > E-class RAB GTPase (8); Vesicle trafficking > multi-pathway trafficking regulation > vesicle tethering > RAB-GTPase activities > F-class RAB GTPase (7); Vesicle trafficking > multi-pathway trafficking regulation > vesicle tethering > RAB-GTPase activities > G-class RAB GTPase (8); Vesicle trafficking > multi-pathway trafficking regulation > vesicle tethering > RAB-GTPase activities > H-class RAB GTPase (9)
